Organism: Epilithonimonas hispanica. Proteins placed by automatic annotation (unreviewed entries).

Sub-pathway: XMP from IMP
Step 1 of 1: IMP dehydrogenase (EC 1.1.1.205). Genes: guaB (DRF58_13125, A0A3D9CTJ0)
  IMP + NAD(+) + H2O = XMP + NADH + H(+) [RHEA:11708]

Pathway: XMP biosynthesis via de novo pathway (purine metabolism) in Epilithonimonas hispanica.
